A KEGG organism pathway
Organism: Bosea vaviloviae (Prokaryotes > Bacteria > Alphaproteobacteria > Allobosea)
The steps and any description are KEGG's general ones. This genome's genes are matched to them by orthology.

Reaction sequence 1
(1) Nitrate <=> Nitrite. Nitrite + Acceptor + H2O <=> Nitrate + Reduced acceptor (R00798, EC 1.7.99.-). Catalysed by assimilatory nitrate reductase catalytic subunit: BHK69_13070.
(2) Nitrite => Ammonia. Ammonia + 2 H2O + 6 Oxidized ferredoxin <=> Nitrite + 6 Reduced ferredoxin + 6 H+ (R00790, EC 1.7.7.1). Catalysed by ferredoxin-nitrite reductase: nirA (BHK69_13085). Alternatively: Ammonia + 3 NAD+ + 2 H2O <=> Nitrite + 3 NADH + 3 H+ (R00787, EC 1.7.1.4). Catalysed by nitrite reductase [NAD(P)H] large subunit: BHK69_13065. Alternatively: Ammonia + 3 NADP+ + 2 H2O <=> Nitrite + 3 NADPH + 3 H+ (R00789, EC 1.7.1.4). Catalysed by nitrite reductase [NAD(P)H] large subunit: BHK69_13065.

Further reactions
* Ammonia => L-Glutamine. ATP + L-Glutamate + Ammonia <=> ADP + Orthophosphate + L-Glutamine (R00253, EC 6.3.1.2). Catalysed by glutamine synthetase: BHK69_19425.
* L-Glutamate <=> Ammonia. L-Glutamate + NAD+ + H2O <=> 2-Oxoglutarate + Ammonia + NADH + H+ (R00243, EC 1.4.1.2). Catalysed by glutamate dehydrogenase: BHK69_04495.
* L-Glutamate <=> Ammonia. L-Glutamate + NADP+ + H2O <=> 2-Oxoglutarate + Ammonia + NADPH + H+ (R00248, EC 1.4.1.13). Catalysed by glutamate synthase (NADPH) large chain: BHK69_00945; glutamate synthase (NADPH) small chain: gltD (BHK69_00940).
* L-Glutamine => L-Glutamate. 2 L-Glutamate + NADP+ <=> L-Glutamine + 2-Oxoglutarate + NADPH + H+ (R00114, EC 1.4.1.13). Catalysed by glutamate synthase (NADPH) large chain: BHK69_00945; glutamate synthase (NADPH) small chain: gltD.
* CO2 => HCO3-. HCO3- + H+ <=> CO2 + H2O (R10092, EC 4.2.1.1). Catalysed by carbonic anhydrase: BHK69_03690.
* HCO3- + Cyanate => Carbamate. Cyanate + H+ + HCO3- <=> CO2 + Carbamate (R03546, EC 4.2.1.104). Catalysed by cyanate lyase: BHK69_02190.
* 2-Nitropropane => Nitrite. Ethylnitronate + Oxygen + Reduced FMN <=> Acetaldehyde + Nitrite + FMN + H2O (R00025, EC 1.13.12.16). Catalysed by nitronate monooxygenase: BHK69_27750, BHK69_29055.

Other genes on the map
* BHK69_13060: bicarbonate-binding protein [K15576]
* BHK69_29990: nitrate ABC transporter substrate-binding protein [K15576]
* BHK69_13075: nitrate ABC transporter, permease protein [K15577]
* BHK69_29995: nitrate ABC transporter, permease protein [K15577]
* BHK69_13080: nitrate ABC transporter ATP-binding protein [K15578; EC 7.3.2.4]
* BHK69_30000: nitrate ABC transporter ATP-binding protein [K15578; EC 7.3.2.4]

This pathway is Nitrogen metabolism - Bosea vaviloviae.
KEGG pathway bvv00910
Class: Metabolism > Energy metabolism

The biological process of the nitrogen cycle is a complex interplay among different microorganisms catalyzing different reactions, where nitrogen is found in various oxidation states ranging from +5 in nitrate to -3 in ammonia. The core nitrogen cycle involves four reduction pathways and two oxidation pathways. Nitrogen fixation is the process of reducing atmospheric molecular nitrogen to ammonia, a biologically useful reduced form incorporated into amino acids and other vital compounds. The ability of fixing atmospheric nitrogen by the nitrogenase enzyme complex is present in restricted prokaryotes (diazotrophs). The other reduction pathways are assimilatory nitrate reduction and dissimilatory nitrate reduction both for conversion to ammonia, and denitrification. Denitrification is a respiration in which nitrate or nitrite is reduced as a terminal electron acceptor under low oxygen or anoxic conditions, producing gaseous nitrogen compounds (N2, NO and N2O) to the atmosphere. The two oxidation pathways are nitrification and anaerobic ammonium oxidation (anammox). Nitrification is the oxidation of ammonia (NH3) with oxygen into nitrite followed by the oxidation of nitrite into nitrate. The first step is performed by ammonia-oxidizing microorganisms (e.g., Nitrosomonas and Nitrosococcus) and the second step by nitrite-oxidizing microorganisms (e.g., Nitrobacter). Anammox is a biochemical process of oxidizing ammonium (NH4+) into dinitrogen gas (N2) using nitrite as an electron acceptor. It occurs in the anammoxosome, a membrane bound compartment inside the cytoplasm, of anammox bacteria (e.g., Planctomycetes).

Modules complete in this genome
* Assimilatory nitrate reduction, nitrate => ammonia (M00531)
